A KEGG organism pathway
Organism: Nicotiana tomentosiformis (Eukaryotes > Plants > Eudicots > Nightshade family)
Genes are placed on KEGG's reference pathway by orthology. The organism may not use every step.

Reaction sequence 1
(1) D-Ribulose 1,5-bisphosphate => 2-Phosphoglycolate + 3-Phospho-D-glycerate. D-Ribulose 1,5-bisphosphate + Oxygen <=> 3-Phospho-D-glycerate + 2-Phosphoglycolate (R03140, EC 4.1.1.39). Catalysed by ribulose-bisphosphate carboxylase large chain: rbcL (3776288); ribulose-bisphosphate carboxylase small chain: 104116317, 104091449, 104103374, 104098022, 104102743, 104098023.
(2) 2-Phosphoglycolate => Glycolate. 2-Phosphoglycolate + H2O <=> Glycolate + Orthophosphate (R01334, EC 3.1.3.18). Catalysed by phosphoglycolate phosphatase: 104110058, 104120328.
(3) Glycolate + Oxygen <=> Glyoxylate + Hydrogen peroxide (R00475, EC 1.1.3.15). Catalysed by (S)-2-hydroxy-acid oxidase: 104111142, 104108201, 104095586, 104119186, 104103666, 104091381.
(4) Hydrogen peroxide => Oxygen. 2 Hydrogen peroxide <=> Oxygen + 2 H2O (R00009, EC 1.11.1.6). Catalysed by catalase: 104115789, 104095967, 104087862, 104093255.
(5) From the product of step 3: Glyoxylate + L-Glutamate => 2-Oxoglutarate + Glycine. Glycine + 2-Oxoglutarate <=> Glyoxylate + L-Glutamate (R00372, EC 2.6.1.4, 2.6.1.44). Catalysed by alanine-glyoxylate transaminase / serine-glyoxylate transaminase / serine-pyruvate transaminase: 104111654; glutamate--glyoxylate aminotransferase: 104114985, 104115495.
  Alternative to step 5: Glyoxylate => Glycine. L-Alanine + Glyoxylate <=> Pyruvate + Glycine (R00369, EC 2.6.1.44). Catalysed by alanine-glyoxylate transaminase / serine-glyoxylate transaminase / serine-pyruvate transaminase: 104111654; glutamate--glyoxylate aminotransferase: 104114985, 104115495.
(6) Glycine => L-Serine. 5,10-Methylenetetrahydrofolate + Glycine + H2O <=> Tetrahydrofolate + L-Serine (R00945, EC 2.1.2.1). Catalysed by glycine hydroxymethyltransferase: 104099430, 104100929, 104108859, 104098257, 104088302, 104093622, 104118614, 104109121, 104109178.
(7) L-Serine + Glyoxylate <=> Hydroxypyruvate + Glycine (R00588, EC 2.6.1.45). Catalysed by alanine-glyoxylate transaminase / serine-glyoxylate transaminase / serine-pyruvate transaminase: 104111654.
(8) Hydroxypyruvate => D-Glycerate. D-Glycerate + NAD+ <=> Hydroxypyruvate + NADH + H+ (R01388, EC 1.1.1.29, 1.1.1.81). Catalysed by glycerate dehydrogenase: 104105432; glyoxylate/hydroxypyruvate reductase: 104086150, 104116993, 104116996, 104116994. Alternatively: D-Glycerate + NADP+ <=> Hydroxypyruvate + NADPH + H+ (R01392, EC 1.1.1.79, 1.1.1.81). Catalysed by glyoxylate/hydroxypyruvate reductase: 104086150, 104116993, 104116996, 104116994; glyoxylate/succinic semialdehyde reductase: 104108864, 104105566.
(9) D-Glycerate => 3-Phospho-D-glycerate. ATP + D-Glycerate <=> ADP + 3-Phospho-D-glycerate (R01514, EC 2.7.1.31). Catalysed by D-glycerate 3-kinase: 104109896.
(10) From the product of step 7: Glycine => Ammonia. Glycine + Tetrahydrofolate + NAD+ <=> 5,10-Methylenetetrahydrofolate + Ammonia + CO2 + NADH + H+ (R01221, EC 1.4.1.27). Catalysed by glycine cleavage system P protein (glycine dehydrogenase): 104112706; dihydrolipoyl dehydrogenase: 104091597, 104102072, 104090358, 104087490, 104098841; glycine cleavage system T protein (aminomethyltransferase): 104088159; glycine cleavage system H protein: 104089813, 104090387, 104108258, 104115266.

Reaction sequence 2
(1) Acetyl-CoA + Oxaloacetate <=> Citrate. Citrate + CoA <=> Acetyl-CoA + H2O + Oxaloacetate (R00351, EC 2.3.3.1). Catalysed by citrate synthase: 104114264, 104092509.
(2) Citrate <=> cis-Aconitate. Citrate <=> cis-Aconitate + H2O (R01325, EC 4.2.1.3). Catalysed by aconitate hydratase: 104094164, 104095241, 104096652.
(3) cis-Aconitate <=> Isocitrate. Isocitrate <=> cis-Aconitate + H2O (R01900, EC 4.2.1.3). Catalysed by aconitate hydratase: 104094164, 104095241, 104096652.
(4) Isocitrate => Glyoxylate. Isocitrate <=> Succinate + Glyoxylate (R00479, EC 4.1.3.1). Catalysed by isocitrate/methylisocitrate lyase: 104108609.
(5) Acetyl-CoA + Glyoxylate <=> (S)-Malate. (S)-Malate + CoA <=> Acetyl-CoA + H2O + Glyoxylate (R00472, EC 2.3.3.9). Catalysed by malate synthase: 104091894.
(6) (S)-Malate <=> Oxaloacetate. (S)-Malate + NAD+ <=> Oxaloacetate + NADH + H+ (R00342, EC 1.1.1.37). Catalysed by malate dehydrogenase: 104119297, 104097607, 104096678; malate dehydrogenase: 104090176, 104104732, 104107636, 104109279, 104100236, 104115970.

Further reactions
  Acetyl-CoA => Acetoacetyl-CoA. 2 Acetyl-CoA <=> CoA + Acetoacetyl-CoA (R00238, EC 2.3.1.9). Catalysed by acetyl-CoA C-acetyltransferase: 104102452, 104088023.
  Formate <=> CO2. Formate + NAD+ <=> H+ + CO2 + NADH (R00519, EC 1.17.1.9). Catalysed by formate dehydrogenase: 104114210.
  Oxalate => Oxalyl-CoA. ATP + Oxalate + CoA <=> AMP + Diphosphate + Oxalyl-CoA (R01558, EC 6.2.1.8). Catalysed by oxalate---CoA ligase: 104092545, 104097010.
  Glycolate <=> Glyoxylate. Glycolate + NADP+ <=> Glyoxylate + NADPH + H+ (R00465, EC 1.1.1.79). Catalysed by glyoxylate/hydroxypyruvate reductase: 104086150, 104116993, 104116996, 104116994; glyoxylate/succinic semialdehyde reductase: 104108864, 104105566.
  Glycolate <=> Glyoxylate. Glycolate + NAD+ <=> Glyoxylate + NADH + H+ (R00717, EC 1.1.1.29). Catalysed by glycerate dehydrogenase: 104105432.
  L-Glutamate => L-Glutamine. ATP + L-Glutamate + Ammonia <=> ADP + Orthophosphate + L-Glutamine (R00253, EC 6.3.1.2). Catalysed by glutamine synthetase: 104119980, 104119270, 104121330, 104107070.
  L-Glutamine + 2-Oxoglutarate => L-Glutamate. 2 L-Glutamate + 2 Oxidized ferredoxin <=> L-Glutamine + 2-Oxoglutarate + 2 Reduced ferredoxin + 2 H+ (R00021, EC 1.4.7.1). Catalysed by glutamate synthase (ferredoxin): 104118686.
  Acetate => Acetyl-CoA. ATP + Acetate + CoA <=> AMP + Diphosphate + Acetyl-CoA (R00235, EC 6.2.1.1). Catalysed by acetyl-CoA synthetase: 104108845, 104114412; acetate/butyrate---CoA ligase: 104087598, 104111985.
  N-Formylderivatives => Formate. Formamide + H2O <=> Formate + Ammonia (R00524, EC 3.5.1.49). Catalysed by formamidase: 104109217.
  N-Formylderivatives => Formate. 10-Formyltetrahydrofolate + H2O <=> Formate + Tetrahydrofolate (R00944, EC 3.5.1.10). Catalysed by formyltetrahydrofolate deformylase: 104099554, 104108557.

The pathway described above: Glyoxylate and dicarboxylate metabolism - Nicotiana tomentosiformis
KEGG pathway nto00630
Class: Metabolism > Carbohydrate metabolism

Modules complete in this genome
  Glyoxylate cycle (M00012)
  Glycine cleavage system (M00621)
  Photorespiration (M00532)
